AMP biosynthesis via salvage pathway in Pseudohaliea rubra DSM 19751

Class: Purine metabolism. Proteins placed by automatic annotation (unreviewed entries).

Sub-pathway: AMP from ADP
Step 1 of 1: adenylate kinase (EC 2.7.4.3). Genes: adk (HRUBRA_02508, A0A095WW36)
  AMP + ATP = 2 ADP [RHEA:12973]
